# Phenylalanine, tyrosine and tryptophan biosynthesis - Streptomyces lincolnensis
KEGG pathway sls00400
Organism: Streptomyces lincolnensis (Prokaryotes > Bacteria > Actinomycetota > Streptomyces)
The steps and any description are KEGG's general ones. This genome's genes are matched to them by orthology.
Class: Metabolism > Amino acid metabolism

## Shikimate pathway, phosphoenolpyruvate + erythrose-4P => chorismate (module M00022, partly present)
Step 1: Phosphoenolpyruvate + D-Erythrose 4-phosphate => 2-Dehydro-3-deoxy-D-arabino-heptonate 7-phosphate. Phosphoenolpyruvate + D-Erythrose 4-phosphate + H2O <=> 2-Dehydro-3-deoxy-D-arabino-heptonate 7-phosphate + Orthophosphate (R01826, EC 2.5.1.54). Catalysed by 3-deoxy-7-phosphoheptulonate synthase: SLINC_0378, SLINC_2448, SLINC_5457, SLINC_8504.
Step 2: 2-Dehydro-3-deoxy-D-arabino-heptonate 7-phosphate => 3-Dehydroquinate. 2-Dehydro-3-deoxy-D-arabino-heptonate 7-phosphate <=> 3-Dehydroquinate + Orthophosphate (R03083, EC 4.2.3.4). Catalysed by 3-dehydroquinate synthase: SLINC_1676, SLINC_8312.
Step 3: 3-Dehydroquinate <=> 3-Dehydroshikimate. 3-Dehydroquinate <=> 3-Dehydroshikimate + H2O (R03084, EC 4.2.1.10). Catalysed by 3-dehydroquinate dehydratase II: SLINC_2263.
Step 4: 3-Dehydroshikimate <=> Shikimate. Reaction R02413. No gene is listed for this step.
Step 5: Shikimate => Shikimate 3-phosphate. ATP + Shikimate <=> ADP + Shikimate 3-phosphate (R02412, EC 2.7.1.71). Catalysed by shikimate kinase: SLINC_1677.
Step 6: Shikimate 3-phosphate <=> 5-O-(1-Carboxyvinyl)-3-phosphoshikimate. Phosphoenolpyruvate + Shikimate 3-phosphate <=> Orthophosphate + 5-O-(1-Carboxyvinyl)-3-phosphoshikimate (R03460, EC 2.5.1.19). Catalysed by 3-phosphoshikimate 1-carboxyvinyltransferase: SLINC_3177, SLINC_5601.
Step 7: 5-O-(1-Carboxyvinyl)-3-phosphoshikimate => Chorismate. 5-O-(1-Carboxyvinyl)-3-phosphoshikimate <=> Chorismate + Orthophosphate (R01714, EC 4.2.3.5). Catalysed by chorismate synthase: SLINC_1678, SLINC_8491.

## Tryptophan biosynthesis, chorismate => tryptophan (module M00023, partly present)
Step 1: Chorismate => Anthranilate. Chorismate + Ammonia <=> Anthranilate + Pyruvate + H2O (R00985, EC 4.1.3.27). Catalysed by anthranilate synthase component I: SLINC_2371. Alternatively: Chorismate + L-Glutamine <=> Anthranilate + Pyruvate + L-Glutamate (R00986, EC 4.1.3.27). Catalysed by anthranilate synthase component I: SLINC_2371.
Step 2: Anthranilate <=> N-(5-Phospho-D-ribosyl)anthranilate. N-(5-Phospho-D-ribosyl)anthranilate + Diphosphate <=> Anthranilate + 5-Phospho-alpha-D-ribose 1-diphosphate (R01073, EC 2.4.2.18). Catalysed by anthranilate phosphoribosyltransferase: SLINC_2478.
Step 3: N-(5-Phospho-D-ribosyl)anthranilate <=> 1-(2-Carboxyphenylamino)-1-deoxy-D-ribulose 5-phosphate (R03509, EC 5.3.1.24). Catalysed by phosphoribosylanthranilate isomerase: SLINC_4432; phosphoribosyl isomerase A: SLINC_2378.
Step 4: 1-(2-Carboxyphenylamino)-1-deoxy-D-ribulose 5-phosphate <=> Indoleglycerol phosphate. 1-(2-Carboxyphenylamino)-1-deoxy-D-ribulose 5-phosphate <=> Indoleglycerol phosphate + CO2 + H2O (R03508, EC 4.1.1.48). Catalysed by indole-3-glycerol phosphate synthase: SLINC_0876, SLINC_2367.
Step 5: Indoleglycerol phosphate <=> L-Tryptophan. L-Serine + Indoleglycerol phosphate <=> L-Tryptophan + D-Glyceraldehyde 3-phosphate + H2O (R02722, EC 4.2.1.20). Catalysed by tryptophan synthase alpha chain: SLINC_2365; tryptophan synthase beta chain: SLINC_2366.

## Phenylalanine biosynthesis, chorismate => phenylpyruvate => phenylalanine (module M00024, partly present)
Step 1: Chorismate <=> Prephenate (R01715, EC 5.4.99.5). Catalysed by chorismate mutase: SLINC_2337; chorismate mutase: SLINC_3142, SLINC_5150; chorismate mutase: SLINC_2018.
Step 2: Prephenate => Phenylpyruvate. Prephenate <=> Phenylpyruvate + H2O + CO2 (R01373, EC 4.2.1.51). Catalysed by prephenate dehydratase: SLINC_4196, SLINC_8265.
Step 3: Phenylpyruvate <=> L-Phenylalanine. L-Phenylalanine + 2-Oxoglutarate <=> Phenylpyruvate + L-Glutamate (R00694, EC 2.6.1.1, 2.6.1.9). Catalysed by aspartate aminotransferase: SLINC_5015, SLINC_8319; histidinol-phosphate aminotransferase: SLINC_2124, SLINC_2382, SLINC_4217.

## Tyrosine biosynthesis, chorismate => HPP => tyrosine (module M00025, partly present)
Step 1: Chorismate <=> Prephenate. Reaction R01715 (SLINC_2337, SLINC_3142, SLINC_5150, SLINC_2018), as in step 1 of module M00024.
Step 2: Prephenate <=> 3-(4-Hydroxyphenyl)pyruvate. Prephenate + NAD+ <=> 3-(4-Hydroxyphenyl)pyruvate + CO2 + NADH + H+ (R01728, EC 1.3.1.12). Catalysed by prephenate dehydrogenase: SLINC_2019.
Step 3: 3-(4-Hydroxyphenyl)pyruvate <=> L-Tyrosine. L-Tyrosine + 2-Oxoglutarate <=> 3-(4-Hydroxyphenyl)pyruvate + L-Glutamate (R00734, EC 2.6.1.1, 2.6.1.9). Catalysed by aspartate aminotransferase: SLINC_5015, SLINC_8319; histidinol-phosphate aminotransferase: SLINC_2124, SLINC_2382, SLINC_4217.

## Further reactions
- L-Arogenate => L-Phenylalanine. L-Arogenate <=> L-Phenylalanine + H2O + CO2 (R00691, EC 4.2.1.51). Catalysed by prephenate dehydratase: SLINC_4196, SLINC_8265.
- 3-Dehydroshikimate => 3,4-Dihydroxybenzoate. 3-Dehydroshikimate <=> 3,4-Dihydroxybenzoate + H2O (R01627, EC 4.2.1.118). Catalysed by 3-dehydroshikimate dehydratase: SLINC_7057.
- Shikimate <=> 3-Dehydroshikimate. Shikimate + NAD+ <=> 3-Dehydroshikimate + NADH + H+ (R06847, EC 1.1.1.24). Catalysed by quinate/shikimate dehydrogenase (NAD+): SLINC_7056.
- Indoleglycerol phosphate <=> Indole. Indoleglycerol phosphate <=> Indole + D-Glyceraldehyde 3-phosphate (R02340, EC 4.2.1.20). Catalysed by tryptophan synthase alpha chain: SLINC_2365; tryptophan synthase beta chain: SLINC_2366.
- Indole => L-Tryptophan. L-Serine + Indole <=> L-Tryptophan + H2O (R00674, EC 4.2.1.20). Catalysed by tryptophan synthase alpha chain: SLINC_2365; tryptophan synthase beta chain: SLINC_2366.
- Quinate <=> 3-Dehydroquinate. Quinate + NAD+ <=> 3-Dehydroquinate + NADH + H+ (R01872, EC 1.1.1.24). Catalysed by quinate/shikimate dehydrogenase (NAD+): SLINC_7056.
